Glycerophospholipid metabolism in Butyricimonas virosa DSM 23226 (part 1 of 2)
Subsystem of AGORA2 Butyricimonas virosa DSM 23226, a genome-scale metabolic model of Butyricimonas virosa DSM 23226, version 2.01. It holds 170 reactions and 19 genes.

- 14-methyl-hexa-decanoyl-ACP + Coenzyme A <-> acyl carrier protein + fa12coa,Anteiso-C17:0 CoA Anteisoheptadecanoyl-CoA in the cytosol. 14-methyl-hexa-decanoyl-ACP[acyl-carrier-protein] transferase (EC 2.3.1.180), encoded by g.207074.CDS.3268.
- 2-methylbutanoyl-CoA(4-) + acyl carrier protein <-> 2-methylbutanoyl-ACP,2-methylbutyryl-ACP + Coenzyme A in the cytosol. 2-methylbutanoyl-CoA[acyl-carrier-protein] transferase (EC 2.3.1.180), encoded by g.207074.CDS.3268.
- 12-methyl-tetra-decanoyl-ACP + Coenzyme A <-> acyl carrier protein + fa4coa,Anteiso-C15:0 CoA Anteisopentadecanoyl-CoA in the cytosol. 12-methyl-tetra-decanoyl-ACP[acyl-carrier-protein] transferase (EC 2.3.1.180), encoded by g.207074.CDS.3268.
- acyl carrier protein + isobutyryl-CoA(4-) <-> 2-methylpropionyl-ACP,isobutyryl-ACP + Coenzyme A in the cytosol. 2-methylpropionyl-CoA[acyl-carrier-protein] transferase (EC 2.3.1.180), encoded by g.207074.CDS.3268.
- 14-methyl-pentadecanoyl-ACP + Coenzyme A <-> acyl carrier protein + fa6coa,Iso-C16:0 CoA Isohexadecanoyl-CoA in the cytosol. 14-methyl-pentadecanoyl-ACP[acyl-carrier-protein] transferase (EC 2.3.1.180), encoded by g.207074.CDS.3268.
- 15-methyl-hexa-decanoyl-ACP + Coenzyme A <-> acyl carrier protein + fa11coa, Iso-C17:0 CoA Isoheptadecanoyl-CoA in the cytosol. 15-methyl-hexa-decanoyl-ACP[acyl-carrier-protein] transferase (EC 2.3.1.180), encoded by g.207074.CDS.3268.
- 13-methyl-tetra-decanoyl-ACP + Coenzyme A <-> acyl carrier protein + fa3coa,Iso-C15:0 CoA Isopentadecanoyl-CoA in the cytosol. 13-methyl-tetra-decanoyl-ACP[acyl-carrier-protein] transferase (EC 2.3.1.180), encoded by g.207074.CDS.3268.
- 12-methyl-tridecanoyl-ACP + Coenzyme A <-> acyl carrier protein + fa1coa,Iso-C14:0 CoA Isotetradecanoyl-CoA in the cytosol. 12-methyl-tridecanoyl-ACP[acyl-carrier-protein] transferase (EC 2.3.1.180), encoded by g.207074.CDS.3268.
- acyl carrier protein + Isovaleryl-CoA <-> 3-methylbutanoyl-ACP,isovaleryl-ACP + Coenzyme A in the cytosol. 3-methylbutanoyl-CoA[acyl-carrier-protein] transferase (EC 2.3.1.180), encoded by g.207074.CDS.3268.
- Coenzyme A + Palmitoyl-ACP (n-C16:0ACP) <-> acyl carrier protein + Palmitoyl-CoA (n-C16:0CoA) in the cytosol. hexadecanoyl-ACP[acyl-carrier-protein] transferase (EC 2.3.1.180), encoded by g.207074.CDS.3268.
- Coenzyme A + Octadecanoyl-ACP (n-C18:0ACP) <-> acyl carrier protein + Stearoyl-CoA (n-C18:0CoA) in the cytosol. stearyl-ACP[acyl-carrier-protein] transferase (EC 2.3.1.180), encoded by g.207074.CDS.3268.
- Coenzyme A + Myristoyl-ACP (n-C14:0ACP) <-> acyl carrier protein + Tetradecanoyl-CoA (n-C14:0CoA) in the cytosol. tetradecanoyl-ACP[acyl-carrier-protein] transferase (EC 2.3.1.180), encoded by g.207074.CDS.3268.
- 1-isoheptadecanoyl-sn-glycerol 3-phosphate (15-methyl-hexadecanoyl, iso-C17) + fa11coa, Iso-C17:0 CoA Isoheptadecanoyl-CoA -> Coenzyme A + 1,2-diisoheptadecanoyl-sn-glycerol 3-phosphate (15-methyl-hexadecanoyl, iso-C17) in the cytosol. isoheptadecanoyl-1-acylglycerol-3-phosphate O-acyltransferase (EC 2.3.1.51), no gene assigned.
- CTP + proton + 1,2-diisoheptadecanoyl-sn-glycerol 3-phosphate (15-methyl-hexadecanoyl, iso-C17) -> CDP-1,2-diisoheptadecanoylglycerol (15-methyl-hexadecanoyl, iso-C17) + Diphosphate in the cytosol. isoheptadecanoyl-phosphatidate cytidylyltransferase (EC 2.7.7.41), encoded by g.207074.CDS.1333.
- CDP-1,2-diisoheptadecanoylglycerol (15-methyl-hexadecanoyl, iso-C17) + Glycerol 3-phosphate -> CMP + proton + Phosphatidylglycerophosphate (15-methyl-hexadecanoyl, iso-C17) in the cytosol. isoheptadecanoyl-CDPdiacylglycerolsn-glycerol-3-phosphate 3-phosphatidyltransferase (EC 2.7.8.5), no gene assigned.
- Water + Phosphatidylglycerophosphate (15-methyl-hexadecanoyl, iso-C17) -> Phosphatidylglycerol (15-methyl-hexadecanoyl, iso-C17) + hydrogenphosphate in the cytosol. isoheptadecanoyl-Phosphatidylglycerophosphate phosphohydrolase (EC 3.1.3.27), no gene assigned.
- 2 Phosphatidylglycerol (15-methyl-hexadecanoyl, iso-C17) <-> cardiolipin (15-methyl-hexadecanoyl, iso-C17) + Glycerol in the cytosol. isoheptadecanoyl-cardiolipin synthase (EC 2.7.8.-), encoded by g.207074.CDS.519.
- 2 Phosphatidylglycerol (ditetradecanoyl, n-C14:0) <-> cardiolipin (tetratetradecanoyl, n-C14:0) + Glycerol in the cytosol. myristoyl-cardiolipin synthase (EC 2.7.8.-), encoded by g.207074.CDS.519.
- 2 Phosphatidylglycerol (dihexadecanoyl, n-C16:0) <-> cardiolipin (tetrahexadecanoyl, n-C16:0) + Glycerol in the cytosol. palmitoyl-cardiolipin synthase (EC 2.7.8.-), encoded by g.207074.CDS.519.
- 2 Phosphatidylglycerol (dioctadecanoyl, n-C18:0) <-> cardiolipin (tetraoctadecanoyl, n-C18:0) + Glycerol in the cytosol. stearoyl-cardiolipin synthase (EC 2.7.8.-), encoded by g.207074.CDS.519.
- 2 Phosphatidylglycerol (12-methyl-tetradecanoyl, anteiso-C15) <-> cardiolipin (12-methyl-tetradecanoyl, anteiso-C15) + Glycerol in the cytosol. anteisopentadecanoyl-cardiolipin synthase (EC 2.7.8.-), encoded by g.207074.CDS.519.
- 2 Phosphatidylglycerol (14-methyl-hexadecanoyl, anteiso-C17) <-> cardiolipin (14-methyl-hexadecanoyl, anteiso-C17) + Glycerol in the cytosol. anteisoheptadecanoyl-cardiolipin synthase (EC 2.7.8.-), encoded by g.207074.CDS.519.
- 2 Phosphatidylglycerol (12-methyltridecanoyl, iso-C14) <-> cardiolipin (12-methyl-tridecanoyl, iso-C14) + Glycerol in the cytosol. isotetradecanoyl-cardiolipin synthase (EC 2.7.8.-), encoded by g.207074.CDS.519.
- 2 Phosphatidylglycerol (13-methyltetradecanoyl, iso-C15) <-> cardiolipin (13-methyl-tetradecanoyl, iso-C15) + Glycerol in the cytosol. isopentadecanoyl-cardiolipin synthase (EC 2.7.8.-), encoded by g.207074.CDS.519.
- 2 Phosphatidylglycerol (14-methylpentadecanoyl, iso-C16) <-> cardiolipin (14-methyl-pentadecanoyl, iso-C16) + Glycerol in the cytosol. isohexadecanoyl-cardiolipin synthase (EC 2.7.8.-), encoded by g.207074.CDS.519.
- ATP + Glycerol -> ADP + Glycerol 3-phosphate + proton in the cytosol. Glycerol Kinase (EC 2.7.1.30), encoded by g.207074.CDS.2619.
- Glycerol 3-phosphate + Octadecanoyl-ACP (n-C18:0ACP) -> 1-octadecanoyl-sn-glycerol 3-phosphate + acyl carrier protein in the cytosol. glycerol-3-phosphate acyltransferase (C18:0) (EC 2.3.1.15), no gene assigned.
- 1-octadecanoyl-sn-glycerol 3-phosphate + Octadecanoyl-ACP (n-C18:0ACP) -> acyl carrier protein + 1,2-dioctadecanoyl-sn-glycerol 3-phosphate in the cytosol. 1-octadecanoyl-sn-glycerol 3-phosphate O-acyltransferase (n-C18:0) (EC 2.3.1.51), no gene assigned.
- CTP + proton + 1,2-dioctadecanoyl-sn-glycerol 3-phosphate -> CDP-1,2-dioctadecanoylglycerol + Diphosphate in the cytosol. CDP-diacylglycerol synthetase (n-C18:0) (EC 2.7.7.41), encoded by g.207074.CDS.1333.
- CDP-1,2-dioctadecanoylglycerol + Glycerol 3-phosphate -> CMP + proton + Phosphatidylglycerophosphate (dioctadecanoyl, n-C18:0) in the cytosol. Phosphatidylglycerol synthase (n-C18:0) (EC 2.7.8.5), no gene assigned.
- Water + Phosphatidylglycerophosphate (dioctadecanoyl, n-C18:0) -> Phosphatidylglycerol (dioctadecanoyl, n-C18:0) + hydrogenphosphate in the cytosol. phosphatidylglycerol phosphate phosphatase (n-C18:0) (EC 3.1.3.27), no gene assigned.
- Water + Phosphatidylglycerol (dioctadecanoyl, n-C18:0) -> 2-Acyl-sn-glycero-3-phosphoglycerol (n-C18:0) + proton + octadecanoate (n-C18:0) in the cytosol. Phospholipase A1 (phosphatidylglycerol, n-C18:0) (EC 3.1.1.32), encoded by g.207074.CDS.260.
- 2-Acyl-sn-glycero-3-phosphoglycerol (n-C18:0) + Water -> Glycerophosphoglycerol + proton + octadecanoate (n-C18:0) in the cytosol. Lysophospholipase L2 (2-acylglycerophosphoglycerol, n-C18:0) (EC 3.1.1.5), encoded by g.207074.CDS.956.
- Glycerophosphoglycerol + Water -> Glycerol 3-phosphate + Glycerol + proton in the cytosol. Glycerophosphodiester phosphodiesterase (Glycerophosphoglycerol) (EC 3.1.4.46), encoded by g.207074.CDS.3524 or g.207074.CDS.3364.
- fa12coa,Anteiso-C17:0 CoA Anteisoheptadecanoyl-CoA + Glycerol 3-phosphate -> 1-anteisoheptadecanoyl-sn-glycerol 3-phosphate (14-methyl-hexadecanoyl, anteiso-C17) + Coenzyme A in the cytosol. anteisoheptadecanoyl-glycerol-3-phosphate O-acyltransferase (EC 2.3.1.15), no gene assigned.
- 1-anteisoheptadecanoyl-sn-glycerol 3-phosphate (14-methyl-hexadecanoyl, anteiso-C17) + fa12coa,Anteiso-C17:0 CoA Anteisoheptadecanoyl-CoA -> Coenzyme A + 1,2-dianteisoheptadecanoyl-sn-glycerol 3-phosphate (14-methyl-hexadecanoyl, anteiso-C17) in the cytosol. anteisoheptadecanoyl-1-acylglycerol-3-phosphate O-acyltransferase (EC 2.3.1.51), no gene assigned.
- CTP + proton + 1,2-dianteisoheptadecanoyl-sn-glycerol 3-phosphate (14-methyl-hexadecanoyl, anteiso-C17) -> CDP-1,2-dianteisoheptadecanoylglycerol (14-methyl-hexadecanoyl, anteiso-C17) + Diphosphate in the cytosol. anteisoheptadecanoyl-phosphatidate cytidylyltransferase (EC 2.7.7.41), encoded by g.207074.CDS.1333.
- CDP-1,2-dianteisoheptadecanoylglycerol (14-methyl-hexadecanoyl, anteiso-C17) + Glycerol 3-phosphate -> CMP + proton + Phosphatidylglycerophosphate (14-methyl-hexadecanoyl, anteiso-C17) in the cytosol. anteisoheptadecanoyl-CDPdiacylglycerolsn-glycerol-3-phosphate 3-phosphatidyltransferase (EC 2.7.8.5), no gene assigned.
- Water + Phosphatidylglycerophosphate (14-methyl-hexadecanoyl, anteiso-C17) -> Phosphatidylglycerol (14-methyl-hexadecanoyl, anteiso-C17) + hydrogenphosphate in the cytosol. anteisoheptadecanoyl-Phosphatidylglycerophosphate phosphohydrolase (EC 3.1.3.27), no gene assigned.
- CDP-1,2-dianteisoheptadecanoylglycerol (14-methyl-hexadecanoyl, anteiso-C17) + L-serine -> CMP + proton + Phosphatidylserine (14-methyl-hexadecanoyl, anteiso-C17) in the cytosol. anteisoheptadecanoyl-CDPdiacylglycerol-serine O-phosphatidyltransferase (EC 2.7.8.8), encoded by g.207074.CDS.2258.
- proton + Phosphatidylserine (14-methyl-hexadecanoyl, anteiso-C17) -> Carbon dioxide + Phosphatidylethanolamine (14-methyl-hexadecanoyl, anteiso-C17) in the cytosol. anteisoheptadecanoyl-phosphatidylserine decarboxylase (EC 4.1.1.65), encoded by g.207074.CDS.1310.
- Glycerol 3-phosphate + fa11coa, Iso-C17:0 CoA Isoheptadecanoyl-CoA -> 1-isoheptadecanoyl-sn-glycerol 3-phosphate (15-methyl-hexadecanoyl, iso-C17) + Coenzyme A in the cytosol. isoheptadecanoyl-glycerol-3-phosphate O-acyltransferase (EC 2.3.1.15), no gene assigned.
- CTP + Glycerol 3-phosphate + proton -> CDPglycerol + Diphosphate in the cytosol. glycerol-3-phosphate cytidylyltransferase (EC 2.7.7.39), encoded by g.207074.CDS.928.
- Glycerol 3-phosphate + Nicotinamide adenine dinucleotide <-> Dihydroxyacetone phosphate + proton + Nicotinamide adenine dinucleotide - reduced in the cytosol. Glycerol-3-Phosphate Dehydrogenase (NAD) (EC 1.1.1.94), encoded by g.207074.CDS.3909 or g.207074.CDS.3909.
- Dihydroxyacetone phosphate + Water -> glycerone + hydrogenphosphate in the cytosol. Alkaline Phosphatase (EC 3.1.3.1), encoded by g.207074.CDS.3424 or g.207074.CDS.3358.
- Glycerol 3-phosphate + Nicotinamide adenine dinucleotide phosphate -> Dihydroxyacetone phosphate + proton + Nicotinamide adenine dinucleotide phosphate - reduced in the cytosol. glycerol-3-phosphate dehydrogenase (NADP) (EC 1.1.1.94), encoded by g.207074.CDS.3909 or g.207074.CDS.3909.
- Glycerol 3-phosphate + Ubiquinone-8 -> Dihydroxyacetone phosphate + Ubiquinol-8 in the cytosol. glycerol-3-phosphate dehydrogenase (ubiquinone-8) (EC 1.1.99.5), encoded by g.207074.CDS.3981 and g.207074.CDS.3985.
- Glycerol 3-phosphate + Menaquinone 8 -> Dihydroxyacetone phosphate + Menaquinol 8 in the cytosol. glycerol-3-phosphate dehydrogenase (menaquinone-8) (EC 1.1.99.5), encoded by g.207074.CDS.3981 and g.207074.CDS.3985.
- 2-Demethylmenaquinone 8 + Glycerol 3-phosphate -> 2-Demethylmenaquinol 8 + Dihydroxyacetone phosphate in the cytosol. glycerol-3-phosphate dehydrogenase (demethylmenaquinone-8) (EC 1.1.99.5), encoded by g.207074.CDS.3981 and g.207074.CDS.3985.
- Flavin adenine dinucleotide oxidized + Glycerol 3-phosphate -> Dihydroxyacetone phosphate + Flavin adenine dinucleotide reduced in the cytosol. glycerol 3 phosphate dehydrogenase FAD irreversible, encoded by g.207074.CDS.3981 or g.207074.CDS.3985 or g.207074.CDS.3085.
- 2-Acyl-sn-glycero-3-phosphoethanolamine (n-C18:0) + proton + octadecanoate (n-C18:0) -> Water + phosphatidylethanolamine (dioctadecanoyl, n-C18:0) in the cytosol. Phospholipase A1 (phosphatidylethanolamine, n-C18:0), reversed (EC 3.1.1.32), encoded by g.207074.CDS.260.
- Water + phosphatidylethanolamine (dioctadecanoyl, n-C18:0) -> 1-Acyl-sn-glycero-3-phosphoethanolamine (n-C18:0) + proton + octadecanoate (n-C18:0) in the cytosol. Phospholipase A2 (phosphatidylethanolamine, n-C18:0) (EC 3.1.1.4), encoded by g.207074.CDS.260.
- 1-Acyl-sn-glycero-3-phosphoethanolamine (n-C18:0) + Water -> sn-Glycero-3-phosphoethanolamine + proton + octadecanoate (n-C18:0) in the cytosol. Lysophospholipase L1 (2-acylglycerophosphoethanolamine, n-C18:0) (EC 3.1.1.5), encoded by g.207074.CDS.956.
- sn-Glycero-3-phosphoethanolamine + Water -> Ethanolamine + Glycerol 3-phosphate + proton in the cytosol. Glycerophosphodiester phosphodiesterase (Glycerophosphoethanolamine) (EC 3.1.4.46), encoded by g.207074.CDS.3524 or g.207074.CDS.3364.
- Water + Phosphatidylglycerol (dioctadecanoyl, n-C18:0) -> 1-Acyl-sn-glycero-3-phosphoglycerol (n-C18:0) + proton + octadecanoate (n-C18:0) in the cytosol. Phospholipase A2 (phosphatidylglycerol, n-C18:0) (EC 3.1.1.4), encoded by g.207074.CDS.260.
- 1-Acyl-sn-glycero-3-phosphoglycerol (n-C18:0) + Water -> Glycerophosphoglycerol + proton + octadecanoate (n-C18:0) in the cytosol. Lysophospholipase L1 (2-acylglycerophosphoglycerol, n-C18:0) (EC 3.1.1.5), encoded by g.207074.CDS.956.
- CDP-1,2-dioctadecanoylglycerol + L-serine -> CMP + proton + phosphatidylserine (dioctadecanoyl, n-C18:0) in the cytosol. Phosphatidylserine syntase (n-C18:0) (EC 2.7.8.8), encoded by g.207074.CDS.2258.
- proton + phosphatidylserine (dioctadecanoyl, n-C18:0) -> Carbon dioxide + phosphatidylethanolamine (dioctadecanoyl, n-C18:0) in the cytosol. Phosphatidylserine decarboxylase (n-C18:0) (EC 4.1.1.65), encoded by g.207074.CDS.1310.
- Water + 1,2-dioctadecanoyl-sn-glycerol 3-phosphate -> 2-octadecanoyl-sn-glycerol 3-phosphate + octadecanoate (n-C18:0) in the cytosol. Phospholipase A1 (phosphatidate, n-C18:0) (EC 3.1.1.32), encoded by g.207074.CDS.260.
- 2-octadecanoyl-sn-glycerol 3-phosphate + Water -> Glycerol 3-phosphate + 2 proton + octadecanoate (n-C18:0) in the cytosol. Lysophospholipase L2 (2-acylglycerophosphotidate, n-C18:0) (EC 3.1.1.5), encoded by g.207074.CDS.956.
- Water + 1,2-dioctadecanoyl-sn-glycerol 3-phosphate -> 1-octadecanoyl-sn-glycerol 3-phosphate + proton + octadecanoate (n-C18:0) in the cytosol. Phospholipase A2 (phosphatidate, n-C18:0) (EC 3.1.1.4), encoded by g.207074.CDS.260.
- 1-octadecanoyl-sn-glycerol 3-phosphate + Water -> Glycerol 3-phosphate + proton + octadecanoate (n-C18:0) in the cytosol. Lysophospholipase L1 (2-acylglycerophosphotidate, n-C18:0) (EC 3.1.1.5), encoded by g.207074.CDS.956.
- CDP-1,2-diisoheptadecanoylglycerol (15-methyl-hexadecanoyl, iso-C17) + L-serine -> CMP + proton + Phosphatidylserine (15-methyl-hexadecanoyl, iso-C17) in the cytosol. isoheptadecanoyl-CDPdiacylglycerol-serine O-phosphatidyltransferase (EC 2.7.8.8), encoded by g.207074.CDS.2258.
- proton + Phosphatidylserine (15-methyl-hexadecanoyl, iso-C17) -> Carbon dioxide + Phosphatidylethanolamine (15-methyl-hexadecanoyl, iso-C17) in the cytosol. isoheptadecanoyl-phosphatidylserine decarboxylase (EC 4.1.1.65), encoded by g.207074.CDS.1310.
- Acetyl-CoA + Water + 2,3,4,5-Tetrahydrodipicolinate <-> N Acetyl L 2 amino 6 oxopimelate + Coenzyme A in the cytosol. apolipoprotein N acyl transferase (EC 2.3.1.-), encoded by g.207074.CDS.3200.
- CTP + proton + 1,2-didodecanoyl-sn-glycerol 3-phosphate -> CDP-1,2-didodecanoylglycerol + Diphosphate in the cytosol. CDP-diacylglycerol synthetase (n-C12:0) (EC 2.7.7.41), encoded by g.207074.CDS.1333.
- CDP-1,2-didodecanoylglycerol + L-serine -> CMP + proton + phosphatidylserine (didodecanoyl, n-C12:0) in the cytosol. Phosphatidylserine syntase (n-C12:0) (EC 2.7.8.8), encoded by g.207074.CDS.2258.
- proton + phosphatidylserine (didodecanoyl, n-C12:0) -> Carbon dioxide + phosphatidylethanolamine (didodecanoyl, n-C12:0) in the cytosol. Phosphatidylserine decarboxylase (n-C12:0) (EC 4.1.1.65), encoded by g.207074.CDS.1310.
- Water + phosphatidylethanolamine (didodecanoyl, n-C12:0) -> 2-Acyl-sn-glycero-3-phosphoethanolamine (n-C12:0) + laurate + proton in the cytosol. Phospholipase A1 (phosphatidylethanolamine, n-C12:0) (EC 3.1.1.32), encoded by g.207074.CDS.260.
- 2-Acyl-sn-glycero-3-phosphoethanolamine (n-C12:0) + Water -> laurate + sn-Glycero-3-phosphoethanolamine + proton in the cytosol. Lysophospholipase L2 (2-acylglycerophosphoethanolamine, n-C12:0) (EC 3.1.1.5), encoded by g.207074.CDS.956.
- Water + phosphatidylethanolamine (didodecanoyl, n-C12:0) -> 1-Acyl-sn-glycero-3-phosphoethanolamine (n-C12:0) + laurate + proton in the cytosol. Phospholipase A2 (phosphatidylethanolamine, n-C12:0) (EC 3.1.1.4), encoded by g.207074.CDS.260.
- 1-Acyl-sn-glycero-3-phosphoethanolamine (n-C12:0) + Water -> laurate + sn-Glycero-3-phosphoethanolamine + proton in the cytosol. Lysophospholipase L1 (2-acylglycerophosphoethanolamine, n-C12:0) (EC 3.1.1.5), encoded by g.207074.CDS.956.
- CTP + proton + 1,2-ditetradecanoyl-sn-glycerol 3-phosphate -> CDP-1,2-ditetradecanoylglycerol + Diphosphate in the cytosol. CDP-diacylglycerol synthetase (n-C14:0) (EC 2.7.7.41), encoded by g.207074.CDS.1333.
- CDP-1,2-ditetradecanoylglycerol + L-serine -> CMP + proton + phosphatidylserine (ditetradecanoyl, n-C14:0) in the cytosol. Phosphatidylserine syntase (n-C14:0) (EC 2.7.8.8), encoded by g.207074.CDS.2258.
- proton + phosphatidylserine (ditetradecanoyl, n-C14:0) -> Carbon dioxide + phosphatidylethanolamine (ditetradecanoyl, n-C14:0) in the cytosol. Phosphatidylserine decarboxylase (n-C14:0) (EC 4.1.1.65), encoded by g.207074.CDS.1310.
- Water + phosphatidylethanolamine (ditetradecanoyl, n-C14:0) -> 2-Acyl-sn-glycero-3-phosphoethanolamine (n-C14:0) + proton + tetradecanoate (n-C14:0) in the cytosol. Phospholipase A1 (phosphatidylethanolamine, n-C14:0) (EC 3.1.1.32), encoded by g.207074.CDS.260.
- 2-Acyl-sn-glycero-3-phosphoethanolamine (n-C14:0) + Water -> sn-Glycero-3-phosphoethanolamine + proton + tetradecanoate (n-C14:0) in the cytosol. Lysophospholipase L2 (2-acylglycerophosphoethanolamine, n-C14:0) (EC 3.1.1.5), encoded by g.207074.CDS.956.
- Water + phosphatidylethanolamine (ditetradecanoyl, n-C14:0) -> 1-Acyl-sn-glycero-3-phosphoethanolamine (n-C14:0) + proton + tetradecanoate (n-C14:0) in the cytosol. Phospholipase A2 (phosphatidylethanolamine, n-C14:0) (EC 3.1.1.4), encoded by g.207074.CDS.260.
- 1-Acyl-sn-glycero-3-phosphoethanolamine (n-C14:0) + Water -> sn-Glycero-3-phosphoethanolamine + proton + tetradecanoate (n-C14:0) in the cytosol. Lysophospholipase L1 (2-acylglycerophosphoethanolamine, n-C14:0) (EC 3.1.1.5), encoded by g.207074.CDS.956.
- CTP + proton + 1,2-ditetradec-7-enoyl-sn-glycerol 3-phosphate -> CDP-1,2-ditetradec-7-enoylglycerol + Diphosphate in the cytosol. CDP-diacylglycerol synthetase (n-C14:1) (EC 2.7.7.41), encoded by g.207074.CDS.1333.
- CDP-1,2-ditetradec-7-enoylglycerol + L-serine -> CMP + proton + phosphatidylserine (ditetradec-7-enoyl, n-C14:1) in the cytosol. Phosphatidylserine syntase (n-C14:1) (EC 2.7.8.8), encoded by g.207074.CDS.2258.
- proton + phosphatidylserine (ditetradec-7-enoyl, n-C14:1) -> Carbon dioxide + phosphatidylethanolamine (ditetradec-7-enoyl, n-C14:1) in the cytosol. Phosphatidylserine decarboxylase (n-C14:1) (EC 4.1.1.65), encoded by g.207074.CDS.1310.
- Water + phosphatidylethanolamine (ditetradec-7-enoyl, n-C14:1) -> 2-Acyl-sn-glycero-3-phosphoethanolamine (n-C14:1) + proton + tetradecenoate (n-C14:1) in the cytosol. Phospholipase A1 (phosphatidylethanolamine, n-C14:1) (EC 3.1.1.32), encoded by g.207074.CDS.260.
- 2-Acyl-sn-glycero-3-phosphoethanolamine (n-C14:1) + Water -> sn-Glycero-3-phosphoethanolamine + proton + tetradecenoate (n-C14:1) in the cytosol. Lysophospholipase L2 (2-acylglycerophosphoethanolamine, n-C14:1) (EC 3.1.1.5), encoded by g.207074.CDS.956.
- Water + phosphatidylethanolamine (ditetradec-7-enoyl, n-C14:1) -> 1-Acyl-sn-glycero-3-phosphoethanolamine (n-C14:1) + proton + tetradecenoate (n-C14:1) in the cytosol. Phospholipase A2 (phosphatidylethanolamine, n-C14:1) (EC 3.1.1.4), encoded by g.207074.CDS.260.
- 1-Acyl-sn-glycero-3-phosphoethanolamine (n-C14:1) + Water -> sn-Glycero-3-phosphoethanolamine + proton + tetradecenoate (n-C14:1) in the cytosol. Lysophospholipase L1 (2-acylglycerophosphoethanolamine, n-C14:1) (EC 3.1.1.5), encoded by g.207074.CDS.956.